Exchange/demand reaction in Polynesia massiliensis MS3
Subsystem of AGORA2 Polynesia massiliensis MS3, a genome-scale metabolic model of Polynesia massiliensis MS3, version 2.01. It holds 120 reactions and 119 genes.
Reactions are grouped by the subsystem they have in other AGORA2 strains.

- ATP + Water → ADP + proton + hydrogenphosphate in the cytoplasm. Demand for ATP, Cytosolic, no gene assigned.
- → DNA replication in the cytoplasm. DNA replication, encoded by unknown gene and (Polynesia_massiliensis_MS3.RAST.CDS.677 or Polynesia_massiliensis_MS3.RAST.CDS.1248) and unknown gene and Polynesia_massiliensis_MS3.RAST.CDS.6158 and (Polynesia_massiliensis_MS3.RAST.CDS.6907 or Polynesia_massiliensis_MS3.RAST.CDS.6727 or Polynesia_massiliensis_MS3.RAST.CDS.2556 or Polynesia_massiliensis_MS3.RAST.CDS.465) and Polynesia_massiliensis_MS3.RAST.CDS.4398 and unknown gene and Polynesia_massiliensis_MS3.RAST.CDS.4549 and Polynesia_massiliensis_MS3.RAST.CDS.1245 and (Polynesia_massiliensis_MS3.RAST.CDS.1249 or Polynesia_massiliensis_MS3.RAST.CDS.678) and unknown gene and (Polynesia_massiliensis_MS3.RAST.CDS.5075 or Polynesia_massiliensis_MS3.RAST.CDS.348 or Polynesia_massiliensis_MS3.RAST.CDS.3285) and Polynesia_massiliensis_MS3.RAST.CDS.3579 and (Polynesia_massiliensis_MS3.RAST.CDS.282 or Polynesia_massiliensis_MS3.RAST.CDS.2086) and (Polynesia_massiliensis_MS3.RAST.CDS.5787 or Polynesia_massiliensis_MS3.RAST.CDS.1933) and Polynesia_massiliensis_MS3.RAST.CDS.47 and (Polynesia_massiliensis_MS3.RAST.CDS.633 or Polynesia_massiliensis_MS3.RAST.CDS.5165) and Polynesia_massiliensis_MS3.RAST.CDS.3580 and unknown gene and Polynesia_massiliensis_MS3.RAST.CDS.1244 and Polynesia_massiliensis_MS3.RAST.CDS.3796 and (Polynesia_massiliensis_MS3.RAST.CDS.5503 or Polynesia_massiliensis_MS3.RAST.CDS.2906) and Polynesia_massiliensis_MS3.RAST.CDS.7364.
- → Protein biosynthesis in the cytoplasm. Protein biosynthesis, encoded by Polynesia_massiliensis_MS3.RAST.CDS.6427 and Polynesia_massiliensis_MS3.RAST.CDS.1105 and (Polynesia_massiliensis_MS3.RAST.CDS.4393 or Polynesia_massiliensis_MS3.RAST.CDS.2387) and unknown gene and Polynesia_massiliensis_MS3.RAST.CDS.6224 and Polynesia_massiliensis_MS3.RAST.CDS.780 and Polynesia_massiliensis_MS3.RAST.CDS.2728 and Polynesia_massiliensis_MS3.RAST.CDS.1242 and Polynesia_massiliensis_MS3.RAST.CDS.1127 and Polynesia_massiliensis_MS3.RAST.CDS.1124 and Polynesia_massiliensis_MS3.RAST.CDS.6120 and Polynesia_massiliensis_MS3.RAST.CDS.1130 and Polynesia_massiliensis_MS3.RAST.CDS.5209 and Polynesia_massiliensis_MS3.RAST.CDS.4427 and Polynesia_massiliensis_MS3.RAST.CDS.1132 and Polynesia_massiliensis_MS3.RAST.CDS.6121 and Polynesia_massiliensis_MS3.RAST.CDS.1117 and Polynesia_massiliensis_MS3.RAST.CDS.3310 and Polynesia_massiliensis_MS3.RAST.CDS.5504 and Polynesia_massiliensis_MS3.RAST.CDS.6251 and Polynesia_massiliensis_MS3.RAST.CDS.1119 and Polynesia_massiliensis_MS3.RAST.CDS.2727 and Polynesia_massiliensis_MS3.RAST.CDS.1125 and Polynesia_massiliensis_MS3.RAST.CDS.5502 and Polynesia_massiliensis_MS3.RAST.CDS.2829 and (Polynesia_massiliensis_MS3.RAST.CDS.2404 or Polynesia_massiliensis_MS3.RAST.CDS.4104) and Polynesia_massiliensis_MS3.RAST.CDS.6611 and unknown gene and Polynesia_massiliensis_MS3.RAST.CDS.1126 and Polynesia_massiliensis_MS3.RAST.CDS.5507 and Polynesia_massiliensis_MS3.RAST.CDS.1115 and Polynesia_massiliensis_MS3.RAST.CDS.6006 and Polynesia_massiliensis_MS3.RAST.CDS.1118 and Polynesia_massiliensis_MS3.RAST.CDS.1104 and unknown gene and Polynesia_massiliensis_MS3.RAST.CDS.1226 and Polynesia_massiliensis_MS3.RAST.CDS.6728 and Polynesia_massiliensis_MS3.RAST.CDS.6156 and Polynesia_massiliensis_MS3.RAST.CDS.1120 and unknown gene and (Polynesia_massiliensis_MS3.RAST.CDS.5134 or Polynesia_massiliensis_MS3.RAST.CDS.3587) and Polynesia_massiliensis_MS3.RAST.CDS.1129 and Polynesia_massiliensis_MS3.RAST.CDS.1122 and Polynesia_massiliensis_MS3.RAST.CDS.4407 and Polynesia_massiliensis_MS3.RAST.CDS.5283 and Polynesia_massiliensis_MS3.RAST.CDS.1114 and Polynesia_massiliensis_MS3.RAST.CDS.1121 and Polynesia_massiliensis_MS3.RAST.CDS.1112 and Polynesia_massiliensis_MS3.RAST.CDS.670 and unknown gene and Polynesia_massiliensis_MS3.RAST.CDS.5220 and Polynesia_massiliensis_MS3.RAST.CDS.6773 and Polynesia_massiliensis_MS3.RAST.CDS.1123 and Polynesia_massiliensis_MS3.RAST.CDS.3029 and Polynesia_massiliensis_MS3.RAST.CDS.1102 and Polynesia_massiliensis_MS3.RAST.CDS.1890 and Polynesia_massiliensis_MS3.RAST.CDS.5279 and Polynesia_massiliensis_MS3.RAST.CDS.3771 and Polynesia_massiliensis_MS3.RAST.CDS.2504 and (Polynesia_massiliensis_MS3.RAST.CDS.2153 or Polynesia_massiliensis_MS3.RAST.CDS.6462) and Polynesia_massiliensis_MS3.RAST.CDS.6769 and Polynesia_massiliensis_MS3.RAST.CDS.1116 and Polynesia_massiliensis_MS3.RAST.CDS.5208 and (Polynesia_massiliensis_MS3.RAST.CDS.5230 or Polynesia_massiliensis_MS3.RAST.CDS.2877) and Polynesia_massiliensis_MS3.RAST.CDS.280 and Polynesia_massiliensis_MS3.RAST.CDS.1106 and Polynesia_massiliensis_MS3.RAST.CDS.2726 and Polynesia_massiliensis_MS3.RAST.CDS.6250 and Polynesia_massiliensis_MS3.RAST.CDS.1131 and Polynesia_massiliensis_MS3.RAST.CDS.6610 and Polynesia_massiliensis_MS3.RAST.CDS.1113 and Polynesia_massiliensis_MS3.RAST.CDS.2121 and Polynesia_massiliensis_MS3.RAST.CDS.1128 and Polynesia_massiliensis_MS3.RAST.CDS.3030 and Polynesia_massiliensis_MS3.RAST.CDS.3586 and Polynesia_massiliensis_MS3.RAST.CDS.6008 and (Polynesia_massiliensis_MS3.RAST.CDS.2725 or Polynesia_massiliensis_MS3.RAST.CDS.4096 or Polynesia_massiliensis_MS3.RAST.CDS.2120).
- → RNA transcription in the cytoplasm. RNA transcription, encoded by Polynesia_massiliensis_MS3.RAST.CDS.1103 and Polynesia_massiliensis_MS3.RAST.CDS.4394 and Polynesia_massiliensis_MS3.RAST.CDS.3299 and Polynesia_massiliensis_MS3.RAST.CDS.3028 and (Polynesia_massiliensis_MS3.RAST.CDS.5786 or Polynesia_massiliensis_MS3.RAST.CDS.3091) and unknown genes and Polynesia_massiliensis_MS3.RAST.CDS.6770 and Polynesia_massiliensis_MS3.RAST.CDS.3027 and Polynesia_massiliensis_MS3.RAST.CDS.1241 and Polynesia_massiliensis_MS3.RAST.CDS.5166 and Polynesia_massiliensis_MS3.RAST.CDS.4887.
Boundary reactions, cytoplasm, leaves the system: 4-Hydroxy-benzyl alcohol; 5-deoxyribose; Hydroquinone; Biotin.
Boundary reactions, extracellular, both ways: meso-2,6-Diaminoheptanedioate; Acetate; N-acetyl-D-glucosamine; Adenosylcobalamin; L-alanine; L-alanyl-L-aspartate; L-alanyl-L-glutamine; L-alanyl-L-glutamate; L-alanylglycine; L-alanyl-L-histidine; L-alanyl-L-leucine; L-alanyl-L-threonine; L-arabinose; Arabinotriose; Arbutin; L-arginine; Biotin; calcium(2+); Cob(I)alamin; Cob(II)alamin; Cadmium; cellobiose; L-cysteinylglycine; Chloride; Carbon dioxide; Co2+; chromate; cytosine; Cu2+; Dextrin; 2-deoxy-D-ribose; Fe2+; Fe3+; Folate; Formate; D-Fructose; D-Galactose; galactitol; D-Glucosamine; D-glucose; L-glutamate; Glycyl-L-asparagine; Glycyl-L-aspartate; glycine betaine; Glycerol 3-phosphate; Gly-Cys; Glycyl-L-glutamine; Glycyl-L-glutamate; Glycylleucine; Glycyl-L-methionine; Glycylphenylalanine; Glycylproline; Glycyl-L-tyrosine; proton; Water; Hg2+; Hypoxanthine; L-isoleucine; potassium; D-lactate; Lactose; L-leucine; L-lysine; Maltose; Maltohexaose; maltotriose; D-Mannose; Melibiose; D-Methionine; L-methionine; L-methionyl-L-alanine; L-methionine-R-sulfoxide; L-Methionine Sulfoxide; magnesium; Mn2+; D-Mannitol; Menaquinone 7; Sodium; Ammonium; NMN; Nitrate; O2; octadecanoate (n-C18:0); Ornithine; Lead; L-phenylalanine; Protoheme; hydrogenphosphate; (R)-Pantothenate; Diphosphate; L-proline; Putrescine; D-ribose; Riboflavin; Salicin; D-glucitol; L-serine; Siroheme; sulfate; Spermidine; Succinate; Sucrose; Taurine; Thiamin; Trehalose; L-tyrosine; uracil; L-valine; aldehydo-D-xylose; Zinc.
Boundary reactions, cytoplasm, both ways: Produced biomass; Peptidoglycan polymer (n-1 subunits).